A KEGG organism pathway
Organism: Panulirus ornatus (ornate spiny lobster) (Eukaryotes > Animals > other Arthropods > Crustaceans)
Derived from the reference map by orthology, which does not show that the pathway is active here.
Only part of this genome's gene assignments is listed here.

Reaction sequence 1
1) Uracil <=> 5,6-Dihydrouracil. 5,6-Dihydrouracil + NADP+ <=> Uracil + NADPH + H+ (R00978, EC 1.3.1.2). Catalysed by dihydropyrimidine dehydrogenase (NADP+): su(r) (139766570).
2) 5,6-Dihydrouracil <=> 3-Ureidopropionate. 5,6-Dihydrouracil + H2O <=> 3-Ureidopropionate (R02269, EC 3.5.2.2). Catalysed by dihydropyrimidinase: CRMP (139754975).
3) 3-Ureidopropionate => beta-Alanine. 3-Ureidopropionate + H2O <=> beta-Alanine + CO2 + Ammonia (R00905, EC 3.5.1.6). Catalysed by beta-ureidopropionase: pyd3 (139761303).
4) New starting compound: Thymine <=> (R)-5,6-Dihydrothymine. (R)-5,6-Dihydrothymine + NADP+ <=> Thymine + NADPH + H+ (R01415, EC 1.3.1.2). Catalysed by dihydropyrimidine dehydrogenase (NADP+): su(r).
5) (R)-5,6-Dihydrothymine <=> (R)-3-Ureidoisobutyrate. (R)-5,6-Dihydrothymine + H2O <=> (R)-3-Ureidoisobutyrate (R03055, EC 3.5.2.2). Catalysed by dihydropyrimidinase: CRMP.
6) (R)-3-Ureidoisobutyrate => (R)-3-Amino-2-methylpropanoate. (R)-3-Ureidoisobutyrate + H2O <=> (R)-3-Amino-2-methylpropanoate + CO2 + Ammonia (R04666, EC 3.5.1.6). Catalysed by beta-ureidopropionase: pyd3.

Reaction sequence 2
1) UDP => dUDP. dUDP + Thioredoxin disulfide + H2O <=> Thioredoxin + UDP (R02018, EC 1.17.4.1). Catalysed by ribonucleoside-diphosphate reductase subunit M1: RnrL (139745778); ribonucleoside-diphosphate reductase subunit M2: RnrS (139757451).
2) dUDP <=> dUTP. ATP + dUDP <=> ADP + dUTP (R02331, EC 2.7.4.6). Catalysed by nucleoside-diphosphate kinase: awd (139748693), 139756044, nmdyn-D7 (139762545).
3) dUTP => dUMP. dUTP + H2O <=> dUMP + Diphosphate (R02100, EC 3.6.1.23). Catalysed by dUTP diphosphatase: dUTPase (139753249).
4) dUMP => dTMP. dUMP + 5,10-Methylenetetrahydrofolate <=> Dihydrofolate + dTMP (R02101, EC 2.1.1.45). Catalysed by thymidylate synthase: Ts (139750441).
5) dTMP => dTDP. ATP + dTMP <=> ADP + dTDP (R02094, EC 2.7.4.9). Catalysed by dTMP kinase: 139762020.
6) dTDP <=> dTTP. ATP + dTDP <=> ADP + dTTP (R02093, EC 2.7.4.6). Catalysed by nucleoside-diphosphate kinase: awd, 139756044, nmdyn-D7.

Reaction sequence 3
1) UMP <=> UDP. ATP + UMP <=> ADP + UDP (R00158, EC 2.7.4.14). Catalysed by UMP-CMP kinase: Cmpk (139759601).
2) UDP <=> UTP. ATP + UDP <=> ADP + UTP (R00156, EC 2.7.4.6). Catalysed by nucleoside-diphosphate kinase: awd, 139756044, nmdyn-D7.
3) UTP => CTP. ATP + UTP + Ammonia <=> ADP + Orthophosphate + CTP (R00571, EC 6.3.4.2). Catalysed by CTP synthase: Ctps (139756046). Alternatively: ATP + UTP + L-Glutamine + H2O <=> ADP + Orthophosphate + CTP + L-Glutamate (R00573, EC 6.3.4.2). Catalysed by CTP synthase: Ctps.
4) CTP <=> CDP. ATP + CDP <=> ADP + CTP (R00570, EC 2.7.4.6). Catalysed by nucleoside-diphosphate kinase: awd, 139756044, nmdyn-D7.

Reaction sequence 4
1) ADP => dADP. dADP + Thioredoxin disulfide + H2O <=> Thioredoxin + ADP (R02017, EC 1.17.4.1). Catalysed by ribonucleoside-diphosphate reductase subunit M1: RnrL; ribonucleoside-diphosphate reductase subunit M2: RnrS.
2) dADP => dATP. ATP + dADP <=> ADP + dATP (R01137, EC 2.7.4.6). Catalysed by nucleoside-diphosphate kinase: awd, 139756044, nmdyn-D7.
3) New starting compound: GDP => dGDP. dGDP + Thioredoxin disulfide + H2O <=> GDP + Thioredoxin (R02019, EC 1.17.4.1). Catalysed by ribonucleoside-diphosphate reductase subunit M1: RnrL; ribonucleoside-diphosphate reductase subunit M2: RnrS.
4) dGDP => dGTP. ATP + dGDP <=> ADP + dGTP (R01857, EC 2.7.4.6). Catalysed by nucleoside-diphosphate kinase: awd, 139756044, nmdyn-D7.
5) New starting compound: CDP => dCDP. dCDP + Thioredoxin disulfide + H2O <=> Thioredoxin + CDP (R02024, EC 1.17.4.1). Catalysed by ribonucleoside-diphosphate reductase subunit M1: RnrL; ribonucleoside-diphosphate reductase subunit M2: RnrS.
6) dCDP <=> dCTP. ATP + dCDP <=> ADP + dCTP (R02326, EC 2.7.4.6). Catalysed by nucleoside-diphosphate kinase: awd, 139756044, nmdyn-D7.
7) New starting compound: UDP => dUDP. Reaction R02018 (RnrL, RnrS), as in step 1 of reaction sequence 2.
8) dUDP <=> dUTP. Reaction R02331 (awd, 139756044, nmdyn-D7), as in step 2 of reaction sequence 2.

Reaction sequence 5
1) L-Glutamine => Carbamoyl phosphate. 2 ATP + L-Glutamine + HCO3- + H2O <=> 2 ADP + Orthophosphate + L-Glutamate + Carbamoyl phosphate (R00575, EC 6.3.5.5). Catalysed by carbamoyl-phosphate synthase / aspartate carbamoyltransferase / dihydroorotase: r (139765916).
2) Carbamoyl phosphate => N-Carbamoyl-L-aspartate. Carbamoyl phosphate + L-Aspartate <=> Orthophosphate + N-Carbamoyl-L-aspartate (R01397, EC 2.1.3.2). Catalysed by carbamoyl-phosphate synthase / aspartate carbamoyltransferase / dihydroorotase: r.
3) N-Carbamoyl-L-aspartate <=> (S)-Dihydroorotate. (S)-Dihydroorotate + H2O <=> N-Carbamoyl-L-aspartate (R01993, EC 3.5.2.3). Catalysed by carbamoyl-phosphate synthase / aspartate carbamoyltransferase / dihydroorotase: r.
4) (S)-Dihydroorotate <=> Orotate. (S)-Dihydroorotate + Quinone <=> Orotate + Hydroquinone (R01868, EC 1.3.5.2). Catalysed by dihydroorotate dehydrogenase: Dhod (139760520).
5) Orotate + 5-Phospho-alpha-D-ribose 1-diphosphate <=> Orotidine 5'-phosphate. Orotidine 5'-phosphate + Diphosphate <=> Orotate + 5-Phospho-alpha-D-ribose 1-diphosphate (R01870, EC 2.4.2.10). Catalysed by uridine monophosphate synthetase: r-l (139761345).
6) Orotidine 5'-phosphate => UMP. Orotidine 5'-phosphate <=> UMP + CO2 (R00965, EC 4.1.1.23). Catalysed by uridine monophosphate synthetase: r-l.

Further reactions
- UMP => Uridine. UMP + H2O <=> Uridine + Orthophosphate (R00963, EC 3.1.3.5). Catalysed by 5'-nucleotidase: Nt5b (139763626); 5'-nucleotidase: 139767460.
- Uridine => UMP. ATP + Uridine <=> ADP + UMP (R00964, EC 2.7.1.48). Catalysed by uridine kinase: l(2)k01209 (139754222), Uck (139757057).
- Uracil <=> Pseudouridine 5'-phosphate. Uracil + D-Ribose 5-phosphate <=> Pseudouridine 5'-phosphate + H2O (R01055, EC 4.2.1.70). Catalysed by pseudouridylate synthase / pseudouridine kinase: 139748085.
- Uridine => UMP. UTP + Uridine <=> UDP + UMP (R00967). Catalysed by uridine kinase: l(2)k01209, Uck.
- Uridine => UMP. GTP + Uridine <=> GDP + UMP (R00968, EC 2.7.1.48). Catalysed by uridine kinase: l(2)k01209, Uck.
- Uridine => UMP. ITP + Uridine <=> IDP + UMP (R00970). Catalysed by uridine kinase: l(2)k01209, Uck.
- Uridine <=> Uracil. Uridine + Orthophosphate <=> Uracil + alpha-D-Ribose 1-phosphate (R01876, EC 2.4.2.3). Catalysed by uridine phosphorylase: 139758401.
- Uridine => UMP. dGTP + Uridine <=> dGDP + UMP (R01880). Catalysed by uridine kinase: l(2)k01209, Uck.
- Uridine => UMP. dTTP + Uridine <=> dTDP + UMP (R02097). Catalysed by uridine kinase: l(2)k01209, Uck.
- Uridine => UMP. dCTP + Uridine <=> dCDP + UMP (R02327). Catalysed by uridine kinase: l(2)k01209, Uck.
- Uridine => UMP. dUTP + Uridine <=> dUDP + UMP (R02332). Catalysed by uridine kinase: l(2)k01209, Uck.
- UDP => UMP. UDP + H2O <=> UMP + Orthophosphate (R00155, EC 3.6.1.6). Catalysed by ectonucleoside triphosphate diphosphohydrolase 5/6: 139761433; soluble calcium-activated nucleotidase 1: 139753266.
- dUMP => dUDP. ATP + dUMP <=> ADP + dUDP (R02098, EC 2.7.4.9). Catalysed by dTMP kinase: 139762020.
- dUMP => Deoxyuridine. dUMP + H2O <=> Deoxyuridine + Orthophosphate (R02102, EC 3.1.3.5, 3.1.3.89). Catalysed by 5'-nucleotidase: Nt5b; 5'-deoxynucleotidase: 139760190; 5'-nucleotidase: 139767460.
- Deoxyuridine => dUMP. ATP + Deoxyuridine <=> ADP + dUMP (R02099, EC 2.7.1.145, 2.7.1.21). Catalysed by thymidine kinase: 139754729; deoxynucleoside kinase: 139765066.
- Deoxyuridine <=> Uracil. Deoxyuridine + Orthophosphate <=> Uracil + 2-Deoxy-D-ribose 1-phosphate (R02484, EC 2.4.2.3, 2.4.2.4). Catalysed by uridine phosphorylase: 139758401; thymidine phosphorylase: 139757329.
- dTMP => Thymidine. dTMP + H2O <=> Thymidine + Orthophosphate (R01569, EC 3.1.3.5, 3.1.3.89). Catalysed by 5'-nucleotidase: Nt5b; 5'-deoxynucleotidase: 139760190; 5'-nucleotidase: 139767460.
- Thymidine => dTMP. ATP + Thymidine <=> ADP + dTMP (R01567, EC 2.7.1.145, 2.7.1.21). Catalysed by thymidine kinase: 139754729; deoxynucleoside kinase: 139765066.
- Thymidine <=> Thymine + 2-Deoxy-D-ribose 1-phosphate. Thymidine + Orthophosphate <=> Thymine + 2-Deoxy-D-ribose 1-phosphate (R01570, EC 2.4.2.4). Catalysed by thymidine phosphorylase: 139757329.
- dTTP => dTMP. dTTP + H2O <=> dTMP + Diphosphate (R11323, EC 3.6.1.9). Catalysed by ectonucleotide pyrophosphatase/phosphodiesterase family member 1/3: 139759181, 139763852.
- UTP => UMP. UTP + H2O <=> UMP + Diphosphate (R00662, EC 3.6.1.9). Catalysed by ectonucleotide pyrophosphatase/phosphodiesterase family member 1/3: 139759181, 139763852.
- CTP => CMP. CTP + H2O <=> CMP + Diphosphate (R00515, EC 3.6.1.9). Catalysed by ectonucleotide pyrophosphatase/phosphodiesterase family member 1/3: 139759181, 139763852.
- Cytidine => CMP. ATP + Cytidine <=> ADP + CMP (R00513, EC 2.7.1.48). Catalysed by uridine kinase: l(2)k01209, Uck.
- CMP => Cytidine. CMP + H2O <=> Cytidine + Orthophosphate (R00511, EC 3.1.3.5). Catalysed by 5'-nucleotidase: Nt5b; 5'-nucleotidase: 139767460.
- Cytidine => CMP. UTP + Cytidine <=> UDP + CMP (R00516). Catalysed by uridine kinase: l(2)k01209, Uck.
- CMP <=> CDP. ATP + CMP <=> ADP + CDP (R00512, EC 2.7.4.14). Catalysed by UMP-CMP kinase: Cmpk.
- dCTP => dCMP. dCTP + H2O <=> dCMP + Diphosphate (R01668, EC 3.6.1.12). Catalysed by dCTP diphosphatase: 139751918.
- dCMP => Deoxycytidine. dCMP + H2O <=> Deoxycytidine + Orthophosphate (R01664, EC 3.1.3.5, 3.1.3.89). Catalysed by 5'-nucleotidase: Nt5b; 5'-deoxynucleotidase: 139760190; 5'-nucleotidase: 139767460.
- Deoxycytidine => dCMP. ATP + Deoxycytidine <=> ADP + dCMP (R01666, EC 2.7.1.145). Catalysed by deoxynucleoside kinase: 139765066.
- dCMP <=> dCDP. ATP + dCMP <=> ADP + dCDP (R01665, EC 2.7.4.14). Catalysed by UMP-CMP kinase: Cmpk.
- 2'-Deoxy-5-hydroxymethylcytidine-5'-diphosphate => 2'-Deoxy-5-hydroxymethylcytidine-5'-triphosphate. 2'-Deoxy-5-hydroxymethylcytidine-5'-diphosphate + ATP <=> 2'-Deoxy-5-hydroxymethylcytidine-5'-triphosphate + ADP (R00139, EC 2.7.4.6). Catalysed by nucleoside-diphosphate kinase: awd, 139756044, nmdyn-D7.
- Cytidine => CMP. GTP + Cytidine <=> GDP + CMP (R00517, EC 2.7.1.48). Catalysed by uridine kinase: l(2)k01209, Uck.
- Cytidine => CMP. dATP + Cytidine <=> dADP + CMP (R01548). Catalysed by uridine kinase: l(2)k01209, Uck.
- Cytidine => CMP. dGTP + Cytidine <=> dGDP + CMP (R02091). Catalysed by uridine kinase: l(2)k01209, Uck.
- Cytidine => CMP. dCTP + Cytidine <=> dCDP + CMP (R02371). Catalysed by uridine kinase: l(2)k01209, Uck.
- Cytidine => CMP. dUTP + Cytidine <=> dUDP + CMP (R02372). Catalysed by uridine kinase: l(2)k01209, Uck.
- P1,P4-Bis(5'-uridyl) tetraphosphate => UTP. P1,P4-Bis(5'-uridyl) tetraphosphate + H2O <=> UTP + UMP (R00969, EC 3.6.1.17). Catalysed by bis(5'-nucleosidyl)-tetraphosphatase: Datp (139757082).
- Pseudouridine => Pseudouridine 5'-phosphate. ATP + Pseudouridine <=> ADP + Pseudouridine 5'-phosphate (R03315, EC 2.7.1.83). Catalysed by pseudouridylate synthase / pseudouridine kinase: 139748085.

Name of this pathway: Pyrimidine metabolism - Panulirus ornatus (ornate spiny lobster)
KEGG pathway porn00240
Class: Metabolism > Nucleotide metabolism

Modules complete in this genome
- Pyrimidine degradation, uracil => beta-alanine, thymine => 3-aminoisobutanoate (M00046)
- Pyrimidine ribonucleotide biosynthesis, UMP => UDP/UTP,CDP/CTP (M00052)
- Deoxyribonucleotide biosynthesis, ADP/GDP/CDP/UDP => dATP/dGTP/dCTP/dUTP (M00053)
- Pyrimidine deoxyribonucleotide biosynthesis, UDP => dTTP (M00938)
